Pathway: Fatty acid degradation - Streptomyces dangxiongensis
KEGG pathway sdd00071
Organism: Streptomyces dangxiongensis (Prokaryotes > Bacteria > Actinomycetota > Streptomyces)
Derived from the reference map by orthology, which does not show that the pathway is active here.
Class: Metabolism > Lipid metabolism

[beta-Oxidation (module M00087, complete in this genome)]
(1) Palmitoyl-CoA => trans-Hexadec-2-enoyl-CoA. Palmitoyl-CoA + FAD <=> trans-Hexadec-2-enoyl-CoA + FADH2 (R01279, EC 1.3.8.7, 1.3.8.8). Catalysed by acyl-CoA dehydrogenase: D9753_28385, D9753_32135; long-chain-acyl-CoA dehydrogenase: D9753_22600.
(2) trans-Hexadec-2-enoyl-CoA <=> (S)-3-Hydroxyhexadecanoyl-CoA. (S)-3-Hydroxyhexadecanoyl-CoA <=> trans-Hexadec-2-enoyl-CoA + H2O (R04738, EC 4.2.1.17). Catalysed by enoyl-CoA hydratase: D9753_10745; 3-hydroxyacyl-CoA dehydrogenase / enoyl-CoA hydratase / 3-hydroxybutyryl-CoA epimerase: D9753_05245.
(3) (S)-3-Hydroxyhexadecanoyl-CoA <=> 3-Oxopalmitoyl-CoA. (S)-3-Hydroxyhexadecanoyl-CoA + NAD+ <=> 3-Oxopalmitoyl-CoA + NADH + H+ (R04737, EC 1.1.1.35). Catalysed by 3-hydroxyacyl-CoA dehydrogenase / enoyl-CoA hydratase / 3-hydroxybutyryl-CoA epimerase: D9753_05245.
(4) 3-Oxopalmitoyl-CoA <=> Tetradecanoyl-CoA + Acetyl-CoA. Tetradecanoyl-CoA + Acetyl-CoA <=> CoA + 3-Oxopalmitoyl-CoA (R03991, EC 2.3.1.16). Catalysed by acetyl-CoA acyltransferase: D9753_07845, D9753_30360.
(5) Tetradecanoyl-CoA => trans-Tetradec-2-enoyl-CoA. Tetradecanoyl-CoA + FAD <=> trans-Tetradec-2-enoyl-CoA + FADH2 (R03990, EC 1.3.8.7, 1.3.8.8). Catalysed by acyl-CoA dehydrogenase: D9753_28385, D9753_32135; long-chain-acyl-CoA dehydrogenase: D9753_22600.
(6) trans-Tetradec-2-enoyl-CoA <=> (S)-3-Hydroxytetradecanoyl-CoA. (S)-3-Hydroxytetradecanoyl-CoA <=> trans-Tetradec-2-enoyl-CoA + H2O (R04740, EC 4.2.1.17). Catalysed by enoyl-CoA hydratase: D9753_10745; 3-hydroxyacyl-CoA dehydrogenase / enoyl-CoA hydratase / 3-hydroxybutyryl-CoA epimerase: D9753_05245.
(7) (S)-3-Hydroxytetradecanoyl-CoA <=> 3-Oxotetradecanoyl-CoA. (S)-3-Hydroxytetradecanoyl-CoA + NAD+ <=> 3-Oxotetradecanoyl-CoA + NADH (R04739, EC 1.1.1.35). Catalysed by 3-hydroxyacyl-CoA dehydrogenase / enoyl-CoA hydratase / 3-hydroxybutyryl-CoA epimerase: D9753_05245.
(8) 3-Oxotetradecanoyl-CoA <=> Lauroyl-CoA + Acetyl-CoA. Lauroyl-CoA + Acetyl-CoA <=> CoA + 3-Oxotetradecanoyl-CoA (R03858, EC 2.3.1.16). Catalysed by acetyl-CoA acyltransferase: D9753_07845, D9753_30360.
(9) Lauroyl-CoA => 2-trans-Dodecenoyl-CoA. Lauroyl-CoA + FAD <=> 2-trans-Dodecenoyl-CoA + FADH2 (R03857, EC 1.3.8.7, 1.3.8.8). Catalysed by acyl-CoA dehydrogenase: D9753_28385, D9753_32135; long-chain-acyl-CoA dehydrogenase: D9753_22600.
(10) 2-trans-Dodecenoyl-CoA <=> (S)-3-Hydroxydodecanoyl-CoA. (S)-3-Hydroxydodecanoyl-CoA <=> 2-trans-Dodecenoyl-CoA + H2O (R04170, EC 4.2.1.17). Catalysed by enoyl-CoA hydratase: D9753_10745; 3-hydroxyacyl-CoA dehydrogenase / enoyl-CoA hydratase / 3-hydroxybutyryl-CoA epimerase: D9753_05245.
(11) (S)-3-Hydroxydodecanoyl-CoA <=> 3-Oxododecanoyl-CoA. (S)-3-Hydroxydodecanoyl-CoA + NAD+ <=> 3-Oxododecanoyl-CoA + NADH + H+ (R04741, EC 1.1.1.35). Catalysed by 3-hydroxyacyl-CoA dehydrogenase / enoyl-CoA hydratase / 3-hydroxybutyryl-CoA epimerase: D9753_05245.
(12) 3-Oxododecanoyl-CoA <=> Decanoyl-CoA + Acetyl-CoA. Decanoyl-CoA + Acetyl-CoA <=> CoA + 3-Oxododecanoyl-CoA (R04742, EC 2.3.1.16). Catalysed by acetyl-CoA acyltransferase: D9753_07845, D9753_30360.
(13) Decanoyl-CoA => trans-Dec-2-enoyl-CoA. Decanoyl-CoA + FAD <=> trans-Dec-2-enoyl-CoA + FADH2 (R04754, EC 1.3.8.7, 1.3.8.8). Catalysed by acyl-CoA dehydrogenase: D9753_28385, D9753_32135; long-chain-acyl-CoA dehydrogenase: D9753_22600.
(14) trans-Dec-2-enoyl-CoA <=> (S)-Hydroxydecanoyl-CoA. (S)-Hydroxydecanoyl-CoA <=> trans-Dec-2-enoyl-CoA + H2O (R04744, EC 4.2.1.17). Catalysed by enoyl-CoA hydratase: D9753_10745; 3-hydroxyacyl-CoA dehydrogenase / enoyl-CoA hydratase / 3-hydroxybutyryl-CoA epimerase: D9753_05245.
(15) (S)-Hydroxydecanoyl-CoA <=> 3-Oxodecanoyl-CoA. Reaction R04743. No gene is listed for this step.
(16) 3-Oxodecanoyl-CoA <=> Octanoyl-CoA + Acetyl-CoA. Octanoyl-CoA + Acetyl-CoA <=> CoA + 3-Oxodecanoyl-CoA (R03778, EC 2.3.1.16). Catalysed by acetyl-CoA acyltransferase: D9753_07845, D9753_30360.
(17) Octanoyl-CoA => trans-Oct-2-enoyl-CoA. Octanoyl-CoA + FAD <=> trans-Oct-2-enoyl-CoA + FADH2 (R03777, EC 1.3.8.7, 1.3.8.8). Catalysed by acyl-CoA dehydrogenase: D9753_28385, D9753_32135; long-chain-acyl-CoA dehydrogenase: D9753_22600.
(18) trans-Oct-2-enoyl-CoA <=> (S)-3-Hydroxyoctanoyl-CoA. (S)-3-Hydroxyoctanoyl-CoA <=> trans-Oct-2-enoyl-CoA + H2O (R04746, EC 4.2.1.17). Catalysed by enoyl-CoA hydratase: D9753_10745; 3-hydroxyacyl-CoA dehydrogenase / enoyl-CoA hydratase / 3-hydroxybutyryl-CoA epimerase: D9753_05245.
(19) (S)-3-Hydroxyoctanoyl-CoA <=> 3-Oxooctanoyl-CoA. (S)-3-Hydroxyoctanoyl-CoA + NAD+ <=> 3-Oxooctanoyl-CoA + NADH + H+ (R04745, EC 1.1.1.35). Catalysed by 3-hydroxyacyl-CoA dehydrogenase / enoyl-CoA hydratase / 3-hydroxybutyryl-CoA epimerase: D9753_05245.
(20) 3-Oxooctanoyl-CoA <=> Hexanoyl-CoA + Acetyl-CoA. Hexanoyl-CoA + Acetyl-CoA <=> CoA + 3-Oxooctanoyl-CoA (R04747, EC 2.3.1.16). Catalysed by acetyl-CoA acyltransferase: D9753_07845, D9753_30360.
(21) Hexanoyl-CoA => trans-Hex-2-enoyl-CoA. Hexanoyl-CoA + FAD <=> trans-Hex-2-enoyl-CoA + FADH2 (R04751, EC 1.3.8.1, 1.3.8.7, 1.3.8.8). Catalysed by butyryl-CoA dehydrogenase: D9753_06810, D9753_06815; acyl-CoA dehydrogenase: D9753_28385, D9753_32135; long-chain-acyl-CoA dehydrogenase: D9753_22600.
(22) trans-Hex-2-enoyl-CoA <=> (S)-Hydroxyhexanoyl-CoA. (S)-Hydroxyhexanoyl-CoA <=> trans-Hex-2-enoyl-CoA + H2O (R04749, EC 4.2.1.17). Catalysed by enoyl-CoA hydratase: D9753_10745; 3-hydroxyacyl-CoA dehydrogenase / enoyl-CoA hydratase / 3-hydroxybutyryl-CoA epimerase: D9753_05245.
(23) (S)-Hydroxyhexanoyl-CoA <=> 3-Oxohexanoyl-CoA. (S)-Hydroxyhexanoyl-CoA + NAD+ <=> 3-Oxohexanoyl-CoA + NADH + H+ (R04748, EC 1.1.1.35). Catalysed by 3-hydroxyacyl-CoA dehydrogenase / enoyl-CoA hydratase / 3-hydroxybutyryl-CoA epimerase: D9753_05245.
(24) 3-Oxohexanoyl-CoA <=> Butanoyl-CoA + Acetyl-CoA. Acetyl-CoA + Butanoyl-CoA <=> CoA + 3-Oxohexanoyl-CoA (R01177, EC 2.3.1.16, 2.3.1.9). Catalysed by acetyl-CoA C-acetyltransferase: D9753_05250, D9753_11015, D9753_21095; acetyl-CoA acyltransferase: D9753_07845, D9753_30360.
(25) Butanoyl-CoA => Crotonoyl-CoA. Butanoyl-CoA + FAD <=> FADH2 + Crotonoyl-CoA (R01175, EC 1.3.8.1, 1.3.8.7). Catalysed by butyryl-CoA dehydrogenase: D9753_06810, D9753_06815; acyl-CoA dehydrogenase: D9753_28385, D9753_32135.
(26) Crotonoyl-CoA <=> (S)-3-Hydroxybutanoyl-CoA. (S)-3-Hydroxybutanoyl-CoA <=> Crotonoyl-CoA + H2O (R03026, EC 4.2.1.17). Catalysed by enoyl-CoA hydratase: D9753_10745; 3-hydroxyacyl-CoA dehydrogenase / enoyl-CoA hydratase / 3-hydroxybutyryl-CoA epimerase: D9753_05245.
(27) (S)-3-Hydroxybutanoyl-CoA <=> Acetoacetyl-CoA. (S)-3-Hydroxybutanoyl-CoA + NAD+ <=> Acetoacetyl-CoA + NADH + H+ (R01975, EC 1.1.1.35). Catalysed by 3-hydroxyacyl-CoA dehydrogenase / enoyl-CoA hydratase / 3-hydroxybutyryl-CoA epimerase: D9753_05245.
(28) Acetoacetyl-CoA <=> Acetyl-CoA. 2 Acetyl-CoA <=> CoA + Acetoacetyl-CoA (R00238, EC 2.3.1.16, 2.3.1.9). Catalysed by acetyl-CoA C-acetyltransferase: D9753_05250, D9753_11015, D9753_21095; acetyl-CoA acyltransferase: D9753_07845, D9753_30360.

[Further reactions]
- Hexadecanoic acid <=> Palmitoyl-CoA. ATP + Hexadecanoic acid + CoA <=> AMP + Palmitoyl-CoA + Diphosphate (R01280, EC 6.2.1.3). Catalysed by long-chain-fatty-acid---CoA ligase: D9753_04820, D9753_06670, D9753_11365, D9753_14925, D9753_23905, D9753_26030, D9753_28360, D9753_33340.
- (S)-3-Hydroxybutanoyl-CoA <=> (R)-3-Hydroxybutanoyl-CoA (R03276, EC 5.1.2.3). Catalysed by 3-hydroxyacyl-CoA dehydrogenase / enoyl-CoA hydratase / 3-hydroxybutyryl-CoA epimerase: D9753_05245.
- Glutaryl-CoA => Crotonoyl-CoA. Glutaryl-CoA + FAD <=> FADH2 + Crotonoyl-CoA + CO2 (R02487, EC 1.3.8.6). Catalysed by glutaryl-CoA dehydrogenase: D9753_28035.
- Primary alcohol <=> Aldehyde. Primary alcohol + NAD+ <=> Aldehyde + NADH + H+ (R00623, EC 1.1.1.1). Catalysed by S-(hydroxymethyl)glutathione dehydrogenase / alcohol dehydrogenase: D9753_28295.
- Aldehyde <=> Fatty acid. Aldehyde + NAD+ + H2O <=> Fatty acid + NADH + H+ (R00631, EC 1.2.1.3). Catalysed by aldehyde dehydrogenase (NAD+): D9753_11335, D9753_13305, D9753_15700, D9753_28290, D9753_33025.
- Fatty acid => alpha-Hydroxy fatty acid. [Reduced NADPH---hemoprotein reductase] + Fatty acid + Oxygen <=> alpha-Hydroxy fatty acid + [Oxidized NADPH---hemoprotein reductase] + H2O (R04121, EC 1.14.14.1). Catalysed by cytochrome P450 / NADPH-cytochrome P450 reductase: D9753_01070.
- Oxidized rubredoxin => Reduced rubredoxin. 2 Reduced rubredoxin + NAD+ + H+ <=> 2 Oxidized rubredoxin + NADH (R02000, EC 1.18.1.3). Catalysed by 3-phenylpropionate/trans-cinnamate dioxygenase ferredoxin reductase component: D9753_24320, D9753_26155.

[Compounds on the reference map, across all species]
CoA; Acetyl-CoA; Aldehyde; Butanoyl-CoA; Palmitoyl-CoA; Fatty acid; Primary alcohol; Acyl-carrier protein; Hexadecanoic acid; Acetoacetyl-CoA; Reduced rubredoxin; Oxidized rubredoxin; Glutarate; Hexadecanal; Glutaryl-CoA; Long-chain fatty acid; 1-Hexadecanol; Crotonoyl-CoA; (S)-3-Hydroxybutanoyl-CoA; Alkane; Lauroyl-CoA; Octanoyl-CoA; Tetradecanoyl-CoA; L-Palmitoylcarnitine; 2-trans-Dodecenoyl-CoA; omega-Hydroxy fatty acid; (R)-3-Hydroxybutanoyl-CoA; alpha-Hydroxy fatty acid; (S)-3-Hydroxyhexadecanoyl-CoA; 3-Oxopalmitoyl-CoA; (S)-3-Hydroxytetradecanoyl-CoA; 3-Oxotetradecanoyl-CoA; (S)-3-Hydroxydodecanoyl-CoA; 3-Oxododecanoyl-CoA; (S)-Hydroxydecanoyl-CoA; 3-Oxodecanoyl-CoA; (S)-3-Hydroxyoctanoyl-CoA; 3-Oxooctanoyl-CoA; (S)-Hydroxyhexanoyl-CoA; 3-Oxohexanoyl-CoA; Hexanoyl-CoA; trans-Hex-2-enoyl-CoA; trans-Hexadec-2-enoyl-CoA; trans-Tetradec-2-enoyl-CoA; Decanoyl-CoA; trans-Dec-2-enoyl-CoA; trans-Oct-2-enoyl-CoA; trans,cis-Lauro-2,6-dienoyl-CoA; cis,cis-3,6-Dodecadienoyl-CoA; Long-chain acyl-[acyl-carrier protein]

[Modules complete in this genome]
- beta-Oxidation, acyl-CoA synthesis (M00086)
- beta-Oxidation (M00087)

[Related pathways]
- Citrate cycle (TCA cycle); Fatty acid biosynthesis; Glycerolipid metabolism; Glyoxylate and dicarboxylate metabolism; Butanoate metabolism
